Pathway: Tyrosine metabolism - Etheostoma cragini (Arkansas darter)
KEGG pathway ecra00350
Organism: Etheostoma cragini (Arkansas darter) (Eukaryotes > Animals > Fishes > other Teleostei)
Projected from a reference pathway through KEGG orthologs, so not all of it need apply to this organism.
Class: Metabolism > Amino acid metabolism

Tyrosine degradation, tyrosine => homogentisate (module M00044, complete in this genome)
(1) L-Tyrosine => 3-(4-Hydroxyphenyl)pyruvate. L-Tyrosine + 2-Oxoglutarate <=> 3-(4-Hydroxyphenyl)pyruvate + L-Glutamate (R00734, EC 2.6.1.1, 2.6.1.5). Catalysed by tyrosine aminotransferase: tat (117948812); aspartate aminotransferase, cytoplasmic: 117962108, got1l1 (117944248), got1 (117960138); aspartate aminotransferase, mitochondrial: 117945496. Alternatively: L-Tyrosine + H2O + Oxygen <=> 3-(4-Hydroxyphenyl)pyruvate + Ammonia + Hydrogen peroxide (R00729, EC 1.4.3.2). Catalysed by L-amino-acid oxidase: il4i1 (117942447), 117962121, 117962122.
(2) 3-(4-Hydroxyphenyl)pyruvate => Homogentisate. 3-(4-Hydroxyphenyl)pyruvate + Oxygen <=> Homogentisate + CO2 (R02521, EC 1.13.11.27). Catalysed by 4-hydroxyphenylpyruvate dioxygenase: hpda (117955506).
(3) Homogentisate => 4-Maleylacetoacetate. Homogentisate + Oxygen <=> 4-Maleylacetoacetate (R02519, EC 1.13.11.5). Catalysed by homogentisate 1,2-dioxygenase: hgd (117937914).
(4) 4-Maleylacetoacetate <=> 4-Fumarylacetoacetate (R03181, EC 5.2.1.2). Catalysed by maleylacetoacetate isomerase: gstz1 (117935785).
(5) 4-Fumarylacetoacetate => Acetoacetate + Fumarate. Acetoacetate + Fumarate <=> 4-Fumarylacetoacetate + H2O (R01364, EC 3.7.1.2). Catalysed by fumarylacetoacetase: fah (117947550).

Catecholamine biosynthesis, tyrosine => dopamine => noradrenaline => adrenaline (module M00042, complete in this genome)
(1) L-Tyrosine => 3,4-Dihydroxy-L-phenylalanine. L-Tyrosine + Oxygen <=> 3,4-Dihydroxy-L-phenylalanine + H2O (R00731, EC 1.14.18.1). Catalysed by tyrosinase: tyr (117942457), 117954992. Alternatively: Tetrahydrobiopterin + L-Tyrosine + Oxygen <=> 3,4-Dihydroxy-L-phenylalanine + Dihydrobiopterin + H2O (R01815, EC 1.14.16.2). Catalysed by tyrosine 3-monooxygenase: th (117948912), th2 (117938735).
(2) 3,4-Dihydroxy-L-phenylalanine => Dopamine. 3,4-Dihydroxy-L-phenylalanine <=> Dopamine + CO2 (R02080, EC 4.1.1.28). Catalysed by aromatic-L-amino-acid/L-tryptophan decarboxylase: 117955333, ddc (117946627).
(3) Dopamine => L-Noradrenaline. Dopamine + 2 Ascorbate + Oxygen <=> L-Noradrenaline + 2 Monodehydroascorbate + H2O (R02535, EC 1.14.17.1). Catalysed by dopamine beta-monooxygenase: dbh (117959052).
(4) L-Noradrenaline => L-Adrenaline. S-Adenosyl-L-methionine + L-Noradrenaline <=> S-Adenosyl-L-homocysteine + L-Adrenaline (R02533, EC 2.1.1.28). Catalysed by phenylethanolamine N-methyltransferase: 117936956, 117958272.

Thyroid hormone biosynthesis, tyrosine => triiodothyronine/thyroxine (module M00043, complete in this genome)
(1) L-Tyrosine => 3-Iodo-L-tyrosine. Hydroiodic acid + 3-Iodo-L-tyrosine <=> Iodine + L-Tyrosine (R03539, EC 1.11.1.8). Catalysed by thyroid peroxidase: epx (117949679), tpo (117935626).
(2) 3-Iodo-L-tyrosine => 3,5-Diiodo-L-tyrosine. Hydroiodic acid + 3,5-Diiodo-L-tyrosine <=> 3-Iodo-L-tyrosine + Iodine (R03973, EC 1.11.1.8). Catalysed by thyroid peroxidase: epx, tpo.
(3) 3,5-Diiodo-L-tyrosine => Triiodothyronine. 3-Iodo-L-tyrosine + 3,5-Diiodo-L-tyrosine + Hydrogen peroxide <=> Triiodothyronine + Dehydroalanine + 2 H2O (R03953, EC 1.11.1.8). Catalysed by thyroid peroxidase: epx, tpo.
(4) From the product of step 2: 3,5-Diiodo-L-tyrosine => Thyroxine. 2 3,5-Diiodo-L-tyrosine + Hydrogen peroxide <=> Thyroxine + Dehydroalanine + 2 H2O (R03208, EC 1.11.1.8). Catalysed by thyroid peroxidase: epx, tpo.

Further reactions
* 3,4-Dihydroxyphenylacetaldehyde => 3,4-Dihydroxyphenylacetate. 3,4-Dihydroxyphenylacetaldehyde + NAD+ + H2O <=> 3,4-Dihydroxyphenylacetate + NADH + H+ (R03300, EC 1.2.1.5). Catalysed by aldehyde dehydrogenase (NAD(P)+): aldh3b4 (117944193), aldh3b1 (117957645).
* 3,4-Dihydroxyphenylacetate => Homovanillate. S-Adenosyl-L-methionine + 3,4-Dihydroxyphenylacetate <=> S-Adenosyl-L-homocysteine + Homovanillate (R03304, EC 2.1.1.6). Catalysed by catechol O-methyltransferase: tomt (117942208), comtb (117942928), 117952171.
* 3,4-Dihydroxyphenylacetaldehyde => 3,4-Dihydroxyphenylacetate. 3,4-Dihydroxyphenylacetaldehyde + NADP+ + H2O <=> 3,4-Dihydroxyphenylacetate + NADPH + H+ (R03302, EC 1.2.1.5). Catalysed by aldehyde dehydrogenase (NAD(P)+): aldh3b4, aldh3b1.
* L-Dopachrome <=> 5,6-Dihydroxyindole-2-carboxylate (R03673, EC 5.3.3.12). Catalysed by dopachrome tautomerase: dct (117952782).
* 5,6-Dihydroxyindole-2-carboxylate => 5,6-Indolequinone-2-carboxylic acid. 2 5,6-Dihydroxyindole-2-carboxylate + Oxygen <=> 2 5,6-Indolequinone-2-carboxylic acid + 2 H2O (R08965, EC 1.14.18.-). Catalysed by tyrosinase-related protein 1: 117962085, tyrp1b (117958195).
* 5,6-Dihydroxyindole => Indole-5,6-quinone. 2 5,6-Dihydroxyindole + Oxygen <=> 2 Indole-5,6-quinone + 2 H2O (R04884, EC 1.14.18.1). Catalysed by tyrosinase: tyr, 117954992.
* L-Tyrosine => Tyramine. L-Tyrosine <=> Tyramine + CO2 (R00736, EC 4.1.1.28). Catalysed by aromatic-L-amino-acid/L-tryptophan decarboxylase: 117955333, ddc.
* Tyramine => 4-Hydroxyphenylacetaldehyde. Tyramine + H2O + Oxygen <=> 4-Hydroxyphenylacetaldehyde + Ammonia + Hydrogen peroxide (R02382, EC 1.4.3.21, 1.4.3.4). Catalysed by monoamine oxidase: si:ch211-127i16.2 (117959473), maoa (117953103); primary-amine oxidase: aoc2 (117957909).
* 4-Hydroxyphenylacetaldehyde <=> 4-Hydroxyphenylacetate. 4-Hydroxyphenylacetaldehyde + NAD+ + H2O <=> 4-Hydroxyphenylacetate + NADH + H+ (R02695, EC 1.2.1.5). Catalysed by aldehyde dehydrogenase (NAD(P)+): aldh3b4, aldh3b1.
* 3-Fumarylpyruvate => Pyruvate + Fumarate. 3-Fumarylpyruvate + H2O <=> Fumarate + Pyruvate (R01085, EC 3.7.1.5). Catalysed by acylpyruvate hydrolase: fahd1 (117957803).
* Gentisate aldehyde => 2,5-Dihydroxybenzoate. 2,5-Dihydroxybenzoate + Hydrogen peroxide <=> Gentisate aldehyde + Oxygen + H2O (R02657, EC 1.2.3.1). Catalysed by aldehyde oxidase: aox6 (117939455).
* 4-Hydroxyphenylacetaldehyde <=> 4-Hydroxyphenylacetate. 4-Hydroxyphenylacetaldehyde + NADP+ + H2O <=> 4-Hydroxyphenylacetate + NADPH + H+ (R02697, EC 1.2.1.5). Catalysed by aldehyde dehydrogenase (NAD(P)+): aldh3b4, aldh3b1.
* L-Tyrosine => Dopaquinone. 3,4-Dihydroxy-L-phenylalanine + L-Tyrosine + Oxygen <=> Dopaquinone + 3,4-Dihydroxy-L-phenylalanine + H2O (R02078, EC 1.14.18.1). Catalysed by tyrosinase: tyr, 117954992.
* 3-(4-Hydroxyphenyl)pyruvate <=> 2-Hydroxy-3-(4-hydroxyphenyl)propenoate (R03342, EC 5.3.2.1). Catalysed by phenylpyruvate tautomerase: mif (117951471).
* Dopamine => 3,4-Dihydroxyphenylacetaldehyde. Dopamine + H2O + Oxygen <=> 3,4-Dihydroxyphenylacetaldehyde + Ammonia + Hydrogen peroxide (R04300, EC 1.4.3.21, 1.4.3.4). Catalysed by monoamine oxidase: si:ch211-127i16.2, maoa; primary-amine oxidase: aoc2.
* Dopamine => 3-Methoxytyramine. S-Adenosyl-L-methionine + Dopamine <=> S-Adenosyl-L-homocysteine + 3-Methoxytyramine (R04301, EC 2.1.1.6). Catalysed by catechol O-methyltransferase: tomt, comtb, 117952171.
* 3-Methoxytyramine => 3-Methoxy-4-hydroxyphenylacetaldehyde. 3-Methoxytyramine + H2O + Oxygen <=> 3-Methoxy-4-hydroxyphenylacetaldehyde + Hydrogen peroxide + Ammonia (R04890, EC 1.4.3.4). Catalysed by monoamine oxidase: si:ch211-127i16.2, maoa.
* 3-Methoxy-4-hydroxyphenylacetaldehyde => Homovanillate. 3-Methoxy-4-hydroxyphenylacetaldehyde + NAD+ + H2O <=> Homovanillate + NADH + H+ (R04888, EC 1.2.1.5). Catalysed by aldehyde dehydrogenase (NAD(P)+): aldh3b4, aldh3b1.
* 3-Methoxy-4-hydroxyphenylacetaldehyde => Homovanillate. 3-Methoxy-4-hydroxyphenylacetaldehyde + NADP+ + H2O <=> Homovanillate + NADPH + H+ (R04889, EC 1.2.1.5). Catalysed by aldehyde dehydrogenase (NAD(P)+): aldh3b4, aldh3b1.
* L-Noradrenaline => 3,4-Dihydroxymandelaldehyde. L-Noradrenaline + H2O + Oxygen <=> 3,4-Dihydroxymandelaldehyde + Ammonia + Hydrogen peroxide (R02532, EC 1.4.3.4). Catalysed by monoamine oxidase: si:ch211-127i16.2, maoa.
* 3,4-Dihydroxymandelaldehyde <=> 3,4-Dihydroxymandelate. 3,4-Dihydroxymandelaldehyde + NAD+ + H2O <=> 3,4-Dihydroxymandelate + NADH + H+ (R04882, EC 1.2.1.5). Catalysed by aldehyde dehydrogenase (NAD(P)+): aldh3b4, aldh3b1.
* 3,4-Dihydroxymandelate <=> 3-Methoxy-4-hydroxymandelate. S-Adenosyl-L-methionine + 3,4-Dihydroxymandelate <=> S-Adenosyl-L-homocysteine + 3-Methoxy-4-hydroxymandelate (R04887, EC 2.1.1.6). Catalysed by catechol O-methyltransferase: tomt, comtb, 117952171.
* 3,4-Dihydroxymandelaldehyde <=> 3,4-Dihydroxymandelate. 3,4-Dihydroxymandelaldehyde + NADP+ + H2O <=> 3,4-Dihydroxymandelate + NADPH + H+ (R04883, EC 1.2.1.5). Catalysed by aldehyde dehydrogenase (NAD(P)+): aldh3b4, aldh3b1.
* L-Noradrenaline => L-Normetanephrine. S-Adenosyl-L-methionine + L-Noradrenaline <=> S-Adenosyl-L-homocysteine + L-Normetanephrine (R02534, EC 2.1.1.6). Catalysed by catechol O-methyltransferase: tomt, comtb, 117952171.
* L-Normetanephrine => 3-Methoxy-4-hydroxyphenylglycolaldehyde. L-Normetanephrine + H2O + Oxygen <=> 3-Methoxy-4-hydroxyphenylglycolaldehyde + Ammonia + Hydrogen peroxide (R04893, EC 1.4.3.4). Catalysed by monoamine oxidase: si:ch211-127i16.2, maoa.
* 3-Methoxy-4-hydroxyphenylglycolaldehyde => 3-Methoxy-4-hydroxymandelate. 3-Methoxy-4-hydroxyphenylglycolaldehyde + NAD+ + H2O <=> 3-Methoxy-4-hydroxymandelate + NADH + H+ (R04891, EC 1.2.1.5). Catalysed by aldehyde dehydrogenase (NAD(P)+): aldh3b4, aldh3b1.
* 3-Methoxy-4-hydroxyphenylglycolaldehyde => 3-Methoxy-4-hydroxymandelate. 3-Methoxy-4-hydroxyphenylglycolaldehyde + NADP+ + H2O <=> 3-Methoxy-4-hydroxymandelate + NADPH + H+ (R04892, EC 1.2.1.5). Catalysed by aldehyde dehydrogenase (NAD(P)+): aldh3b4, aldh3b1.
* L-Adrenaline => 3,4-Dihydroxymandelaldehyde. L-Adrenaline + H2O + Oxygen <=> 3,4-Dihydroxymandelaldehyde + Methylamine + Hydrogen peroxide (R02919, EC 1.4.3.4). Catalysed by monoamine oxidase: si:ch211-127i16.2, maoa.
* L-Adrenaline => L-Metanephrine. S-Adenosyl-L-methionine + L-Adrenaline <=> S-Adenosyl-L-homocysteine + L-Metanephrine (R02920, EC 2.1.1.6). Catalysed by catechol O-methyltransferase: tomt, comtb, 117952171.
* L-Metanephrine => 3-Methoxy-4-hydroxyphenylglycolaldehyde. L-Metanephrine + H2O + Oxygen <=> 3-Methoxy-4-hydroxyphenylglycolaldehyde + Hydrogen peroxide + Methylamine (R04894, EC 1.4.3.4). Catalysed by monoamine oxidase: si:ch211-127i16.2, maoa.
* 3,4-Dihydroxyphenylethyleneglycol <=> 3,4-Dihydroxymandelaldehyde. 3,4-Dihydroxyphenylethyleneglycol + NAD+ <=> 3,4-Dihydroxymandelaldehyde + NADH + H+ (R04880, EC 1.1.1.1). Catalysed by S-(hydroxymethyl)glutathione dehydrogenase / alcohol dehydrogenase: 117935636, 117951574, 117951616.
* 3,4-Dihydroxyphenylethyleneglycol => 3-Methoxy-4-hydroxyphenylethyleneglycol. S-Adenosyl-L-methionine + 3,4-Dihydroxyphenylethyleneglycol <=> S-Adenosyl-L-homocysteine + 3-Methoxy-4-hydroxyphenylethyleneglycol (R04881, EC 2.1.1.6). Catalysed by catechol O-methyltransferase: tomt, comtb, 117952171.

Compounds on the reference map, across all species
Pyruvate; Succinate; L-Tyrosine; Fumarate; Phenol; Acetoacetate; Succinate semialdehyde; 3,4-Dihydroxy-L-phenylalanine; Tyramine; Hydroquinone; Homogentisate; L-Noradrenaline; 2,5-Dihydroxybenzoate; 4-Hydroxyphenylacetate; L-Adrenaline; 4-Coumarate; Dopaquinone; 4-Maleylacetoacetate; 3,5-Diiodo-L-tyrosine; 4-Fumarylacetoacetate; 3,4-Dihydroxyphenylacetate; 3-(4-Hydroxyphenyl)pyruvate; Maleic acid; L-Dopachrome; Thyroxine; Rosmarinate; Maleylpyruvate; N-Methyltyramine; Triiodothyronine; 3-Fumarylpyruvate; 3-Iodo-L-tyrosine; 2-Oxohept-3-enedioate; 4-Chlorophenylacetate; Dopamine; 4-Hydroxyphenylacetaldehyde; (R)-3-(4-Hydroxyphenyl)lactate; 3,4-Dihydroxyphenylacetaldehyde; 3-(3,4-Dihydroxyphenyl)pyruvate; 5-Carboxy-2-oxohept-3-enedioate; 5,6-Dihydroxyindole-2-carboxylate; 5-Carboxymethyl-2-hydroxymuconate; 3-Amino-3-(4-hydroxyphenyl)propanoate; 2-Hydroxy-5-carboxymethylmuconate semialdehyde; 4-(L-Alanin-3-yl)-2-hydroxy-cis,cis-muconate 6-semialdehyde; 5-(L-Alanin-3-yl)-2-hydroxy-cis,cis-muconate 6-semialdehyde; 4-Hydroxyphenylacetyl-CoA; 2-Hydroxy-3-(4-hydroxyphenyl)propenoate; 3,4-Dihydroxyphenylethyleneglycol; 3,4-Dihydroxymandelaldehyde; 5,6-Dihydroxyindole; Indole-5,6-quinone; 3,4-Dihydroxymandelate; 3-Methoxy-4-hydroxyphenylacetaldehyde; Homovanillate; 3-Methoxy-4-hydroxyphenylglycolaldehyde; 3-Methoxy-4-hydroxymandelate; Gentisate aldehyde; 3-Methoxytyramine; L-Metanephrine; L-Normetanephrine; 3-Hydroxyphenylacetate; 3-Methoxy-4-hydroxyphenylethyleneglycol; 4-Hydroxyphenylacetylglutamic acid; p-Hydroxyphenylacetylglycine; 2-Hydroxyhepta-2,4-dienedioate; 2-Carboxy-2,3-dihydro-5,6-dihydroxyindole; 4-Hydroxyphenylethanol; Salidroside; Stizolobate; Stizolobinate; Hordenine; 2,4-Dihydroxyhept-2-enedioate; 3,4-Dihydroxyphenylpropanoate; Cysteinyldopa; Phaeomelanin; Eumelanin; 5,6-Indolequinone-2-carboxylic acid; (R)-3-(3,4-Dihydroxyphenyl)lactate

Modules complete in this genome
* Thyroid hormone biosynthesis, tyrosine => triiodothyronine/thyroxine (M00043)
* Catecholamine biosynthesis, tyrosine => dopamine => noradrenaline => adrenaline (M00042)
* Tyrosine degradation, tyrosine => homogentisate (M00044)

Related pathways
* Citrate cycle (TCA cycle); Phenylalanine metabolism; Phenylalanine, tyrosine and tryptophan biosynthesis; Pyruvate metabolism; Butanoate metabolism
